Protein translocation > mitochondrion > inner mitochondrion membrane TIM22 insertion system > component Tim13
Oryza brachyantha, MapMan bin assignment (PLAZA 5.0)

Identifier: 23.2.4.5
Parent bin: Protein translocation > mitochondrion > inner mitochondrion membrane TIM22 insertion system

Genes assigned to this bin (2):
- LOC102713266 (mitochondrial import inner membrane translocase subunit Tim13-like)
- OB02G35370
